LPS lipid A biosynthesis in Phytopseudomonas daroniae

Class: Bacterial outer membrane biogenesis. Proteins placed by automatic annotation (unreviewed entries).

Member: UDP-N-acetylglucosamine diphosphorylase (EC 2.7.7.23); glucosamine-1-phosphate N-acetyltransferase (EC 2.3.1.157). Genes: glmU (DNK06_07440, A0A4Q9QNN7)
  N-acetyl-alpha-D-glucosamine 1-phosphate + UTP + H(+) = UDP-N-acetyl-alpha-D-glucosamine + diphosphate [RHEA:13509]
  alpha-D-glucosamine 1-phosphate + acetyl-CoA = N-acetyl-alpha-D-glucosamine 1-phosphate + CoA + H(+) [RHEA:13725]
Member: UDP-3-O-(3-hydroxymyristoyl)glucosamine N-acyltransferase (EC 2.3.1.191). Genes: lpxD (DNK06_15285, A0A4Q9QJZ9)
  a UDP-3-O-[(3R)-3-hydroxyacyl]-alpha-D-glucosamine + a (3R)-hydroxyacyl-[ACP] = a UDP-2-N,3-O-bis[(3R)-3-hydroxyacyl]-alpha-D-glucosamine + holo-[ACP] + H(+) [RHEA:53836]
Member: lipid-A-disaccharide synthase (EC 2.4.1.182). Genes: lpxB (DNK06_15270, A0A4Q9QJR0)
  a lipid X + a UDP-2-N,3-O-bis[(3R)-3-hydroxyacyl]-alpha-D-glucosamine = a lipid A disaccharide + UDP + H(+) [RHEA:67828]
